Protoheme biosynthesis in Metarhizium anisopliae BRIP 53293

Class: Porphyrin-containing compound metabolism. Proteins placed by automatic annotation (unreviewed entries).

Sub-pathway: protoheme from protoporphyrin-IX
Step 1 of 1: protoporphyrin ferrochelatase (EC 4.98.1.1). Genes: H634G_01596 (A0A0D9PB20)
  heme b + 2 H(+) = protoporphyrin IX + Fe(2+) [RHEA:22584]
